Erythritol degradation in Pelagibacterium lacus

Class: Carbohydrate metabolism. Proteins placed by automatic annotation (unreviewed entries).

Member: L-erythrulose-1-phosphate isomerase (EC 5.3.1.33). Genes: tpiA (DVH29_14020, A0A369W098)
  L-erythrulose 1-phosphate = D-erythrulose 4-phosphate [RHEA:49588]
